# RNA processing > pre-mRNA splicing > spliceosome assembly and disassembly > Intron-Lariat Spliceosome (ILS) complex > component ILP1

Organism: Helianthus annuus
Source: MapMan bin assignment (PLAZA 5.0)

Genes assigned to this bin (1):
- HanXRQChr17g0568011

Identifier: 16.2.7.3.1
Parent bin: RNA processing > pre-mRNA splicing > spliceosome assembly and disassembly > Intron-Lariat Spliceosome (ILS) complex
